Tetrahydrofolate interconversion in Solidesulfovibrio fructosivorans JJ]

Class: One-carbon metabolism. Proteins placed by automatic annotation (unreviewed entries).

Member: glycine hydroxymethyltransferase (EC 2.1.2.1). Genes: glyA (DesfrDRAFT_0530, E1JSD1)
  (6R)-5,10-methylene-5,6,7,8-tetrahydrofolate + glycine + H2O = (6S)-5,6,7,8-tetrahydrofolate + L-serine [RHEA:15481]
Member: methylenetetrahydrofolate reductase (NADH) (EC 1.5.1.54); methylenetetrahydrofolate reductase [NAD(P)H] (EC 1.5.1.20). Genes: DesfrDRAFT_3717 (E1K1G7)
  (6S)-5-methyl-5,6,7,8-tetrahydrofolate + NAD(+) = (6R)-5,10-methylene-5,6,7,8-tetrahydrofolate + NADH + H(+) [RHEA:19821]
Member: methenyltetrahydrofolate cyclohydrolase (EC 3.5.4.9); methylenetetrahydrofolate dehydrogenase (NADP(+)) (EC 1.5.1.5). Genes: folD (DesfrDRAFT_3626, E1K176)
  (6R)-5,10-methenyltetrahydrofolate + H2O = (6R)-10-formyltetrahydrofolate + H(+) [RHEA:23700]
  (6R)-5,10-methylene-5,6,7,8-tetrahydrofolate + NADP(+) = (6R)-5,10-methenyltetrahydrofolate + NADPH [RHEA:22812]
Other members. Genes: DesfrDRAFT_4136 (E1K2N6)
